TCA cycle in Bryobacterales bacterium F-183

Genome GCA_016865505.2 (Acidobacteriota); 14 of 16 orthologous groups present.

- GltA, Citrate synthase (COG0372; EC 2.3.3.16): F183_A43000 (BDC51985.1, 376 aa)
- AcnA, Aconitase A (COG1048; EC 4.2.1.3): F183_A40290 (BDC51714.1, 879 aa)
- Icd, Isocitrate dehydrogenase (COG0538; EC 1.1.1.42): F183_A42740 (BDC51959.1, 405 aa)
- LeuB, Isocitrate dehydrogenase (COG0473; EC 1.1.1.42): F183_A25010 (BDC50185.1, 329 aa), F183_A25590 (BDC50243.1, 340 aa), F183_A26950 (BDC50379.1, 354 aa)
- SucA, 2-oxoglutarate dehydrogenase complex, dehydrogenase (E1) component (COG0567; EC 1.2.4.2): F183_A08260 (BDC48510.1, 1307 aa)
- SucD, Succinyl-CoA synthetase, alpha subunit (COG0074; EC 6.2.1.5): F183_A43240 (BDC52009.1, 291 aa)
- SucC, Succinyl-CoA synthetase, beta subunit (COG0045; EC 6.2.1.5): F183_A43230 (BDC52008.1, 393 aa)
- SdhA, Succinate dehydrogenase, flavoprotein subunit (COG1053; EC 1.3.5.1): F183_A51880 (BDC52873.1, 640 aa)
- SdhB/FrdB, Succinate dehydrogenase, Fe-S protein subunit (COG0479; EC 1.3.5.1): F183_A51890 (BDC52874.1, 259 aa)
- TtdA, Fumarate hydratase class I, N-terminal domain (COG1951; EC 4.2.1.2): F183_A16210 (BDC49305.1, 505 aa)
- FumA, Fumarate hydratase class I, C-terminal domain (COG1838; EC 4.2.1.2): F183_A16210 (BDC49305.1, 505 aa)
- FumC, Fumarase hydratase, class II (COG0114; EC 4.2.1.2): F183_A03440 (BDC48028.1, 461 aa)
- Mdh, Malate dehydrogenase (COG0039; EC 1.1.1.37): F183_A23660 (BDC50050.1, 312 aa)
- AllD, Malate dehydrogenase (COG2055; EC 1.1.1.37): F183_A04540 (BDC48138.1, 340 aa)
Not found in this genome: AcnB (COG1049), IcdM (COG2838)
